EMBL GEMs Massilia yuzhufengensis CGMCC 1 12041: Alanine and Aspartate Metabolism
Organism: Massilia yuzhufengensis CGMCC 1 12041
9 reactions and 15 genes.
The model file names no subsystems; reactions are grouped by the subsystem or pathway that their identifiers have in BiGG, VMH, KEGG or MetaCyc, so a group may be only a fragment of its pathway.

reaction | equation | compartment | EC | gene rule | PMID
Alanine racemase | L-Alanine <=> D-Alanine | cytosol | 5.1.1.1 | WP_091870684.1 or WP_091876382.1 | -
D-Amino acid dehydrogenase | D-Alanine + FAD + H2O => FADH2 + Ammonium + Pyruvate | cytosol | 1.4.99.1 | WP_091876383.1 | -
L-alanine transaminase | 2-Oxoglutarate + L-Alanine <=> L-Glutamate + Pyruvate | cytosol | 2.6.1.2 | WP_091873290.1 or WP_091874924.1 or WP_091876075.1 | -
Aspartate transaminase | 2-Oxoglutarate + L-Aspartate <=> L-Glutamate + Oxaloacetate | cytosol | 2.6.1.1 | WP_091873290.1 or WP_091874924.1 or WP_091875057.1 or WP_091877514.1 | -
Aspartate semialdehyde dehydrogenase  irreversible | 4-Phospho-L-aspartate + H+ + NADPH => L-Aspartate 4-semialdehyde + NADP+ + Phosphate | cytosol | 1.2.1.11 | WP_091874958.1 | -
L-asparaginase | L-Asparagine + H2O => L-Aspartate + Ammonium | periplasm | 3.5.1.38 | WP_091876211.1 | -
L-asparaginase | L-Asparagine + H2O => L-Aspartate + Ammonium | cytosol | 3.5.1.38 | WP_091874385.1 or WP_091874617.1 or WP_091876211.1 | -
Asparagine synthase (glutamine-hydrolysing) | L-Aspartate + ATP + L-Glutamine + H2O => AMP + L-Asparagine + L-Glutamate + H+ + Diphosphate | cytosol | 6.3.5.4 | WP_091869967.1 or WP_091870006.1 | -
L-aspartate oxidase | L-Aspartate + H2O + O2 => Hydrogen peroxide + Ammonium + Oxaloacetate | cytosol | 1.4.3.2 | WP_091875653.1 | -